Organism: Leptospira ognonensis. Proteins placed by automatic annotation (unreviewed entries).

Member: glutathione gamma-glutamate hydrolase (EC 3.4.19.13); gamma-glutamyltransferase (EC 2.3.2.2). Genes: ggt (EHQ58_13380, A0A4R9JWZ1)
  an S-substituted glutathione + H2O = an S-substituted L-cysteinylglycine + L-glutamate [RHEA:59468]
  an N-terminal (5-L-glutamyl)-[peptide] + an alpha-amino acid = 5-L-glutamyl amino acid + an N-terminal L-alpha-aminoacyl-[peptide] [RHEA:23904]
  glutathione + H2O = L-cysteinylglycine + L-glutamate [RHEA:28807]

Pathway: glutathione metabolism (sulfur metabolism) in Leptospira ognonensis.
